MapMan bin: Coenzyme metabolism > biotin biosynthesis > bifunctional diaminopelargonic acid (DAPA) aminotransferase and dethiobiotin synthetase
Species: Marchantia polymorpha
Database: MapMan bin assignment (PLAZA 5.0)
Identifier: 7.6.2
Parent bin: Coenzyme metabolism > biotin biosynthesis

Genes assigned to this bin (1):
- Mapoly0061s0099
